Pathway: Glycerophospholipid metabolism - Marinagarivorans cellulosilyticus
KEGG pathway marq00564
Organism: Marinagarivorans cellulosilyticus (Prokaryotes > Bacteria > other Gammaproteobacteria > Marinagarivorans)
Derived from the reference map by orthology, which does not show that the pathway is active here.
Only part of this genome's gene assignments is listed here.
Class: Metabolism > Lipid metabolism

Phosphatidylethanolamine (PE) biosynthesis, PA => PS => PE (module M00093, complete in this genome):
1. Phosphatidate => CDP-diacylglycerol. CTP + Phosphatidate <=> Diphosphate + CDP-diacylglycerol (R01799, EC 2.7.7.41). Catalysed by phosphatidate cytidylyltransferase: MARGE09_P1698.
2. CDP-diacylglycerol => Phosphatidylserine. CDP-diacylglycerol + L-Serine <=> CMP + Phosphatidylserine (R01800, EC 2.7.8.8). Catalysed by CDP-diacylglycerol---serine O-phosphatidyltransferase: MARGE09_P0965, MARGE09_P3602.
3. Phosphatidylserine => Phosphatidylethanolamine. Phosphatidylserine <=> Phosphatidylethanolamine + CO2 (R02055, EC 4.1.1.65). Catalysed by phosphatidylserine decarboxylase: MARGE09_P2327.

Further reactions:
- 1,2-Diacyl-sn-glycerol => Phosphatidate. ATP + 1,2-Diacyl-sn-glycerol <=> ADP + Phosphatidate (R02240, EC 2.7.1.107). Catalysed by diacylglycerol kinase (ATP): MARGE09_P0551, MARGE09_P1159.
- sn-Glycero-3-phosphocholine => sn-Glycerol 3-phosphate + Choline. sn-Glycero-3-phosphocholine + H2O <=> Choline + sn-Glycerol 3-phosphate (R01030, EC 3.1.4.46). Catalysed by glycerophosphoryl diester phosphodiesterase: MARGE09_P0207, MARGE09_P2083, MARGE09_P4017.
- sn-Glycerol 3-phosphate <=> Glycerone phosphate. sn-Glycerol 3-phosphate + NAD+ <=> Glycerone phosphate + NADH + H+ (R00842, EC 1.1.1.94). Catalysed by glycerol-3-phosphate dehydrogenase (NAD(P)+): MARGE09_P3317.
- 1-Acyl-sn-glycerol 3-phosphate => Phosphatidate. Phosphatidate + CoA <=> 1-Acyl-sn-glycerol 3-phosphate + Acyl-CoA (R02241, EC 2.3.1.51). Catalysed by 1-acyl-sn-glycerol-3-phosphate acyltransferase: MARGE09_P0018.
- sn-Glycerol 3-phosphate <=> Glycerone phosphate. sn-Glycerol 3-phosphate + NADP+ <=> Glycerone phosphate + NADPH + H+ (R00844, EC 1.1.1.94). Catalysed by glycerol-3-phosphate dehydrogenase (NAD(P)+): MARGE09_P3317.
- sn-Glycerol 3-phosphate <=> Glycerone phosphate. sn-Glycerol 3-phosphate + FAD <=> Glycerone phosphate + FADH2 (R00848, EC 1.1.5.3). Catalysed by glycerol-3-phosphate dehydrogenase: MARGE09_P4018.
- sn-Glycerol 3-phosphate => CDP-glycerol. CTP + sn-Glycerol 3-phosphate <=> Diphosphate + CDP-glycerol (R00856, EC 2.7.7.39). Catalysed by glycerol-3-phosphate cytidylyltransferase: MARGE09_P3603.
- sn-Glycero-3-phosphoethanolamine => Ethanolamine + sn-Glycerol 3-phosphate. sn-Glycero-3-phosphoethanolamine + H2O <=> Ethanolamine + sn-Glycerol 3-phosphate (R01470, EC 3.1.4.46). Catalysed by glycerophosphoryl diester phosphodiesterase: MARGE09_P0207, MARGE09_P2083, MARGE09_P4017.
- 2-Acyl-sn-glycero-3-phosphoethanolamine => Phosphatidylethanolamine. Acyl-[acyl-carrier protein] + 2-Acyl-sn-glycero-3-phosphoethanolamine <=> Acyl-carrier protein + Phosphatidylethanolamine (R04864, EC 2.3.1.40). Catalysed by acyl-[acyl-carrier-protein]-phospholipid O-acyltransferase / long-chain-fatty-acid--[acyl-carrier-protein] ligase: MARGE09_P0233.
- CDP-diacylglycerol => Phosphatidylglycerophosphate. CDP-diacylglycerol + sn-Glycerol 3-phosphate <=> CMP + Phosphatidylglycerophosphate (R01801, EC 2.7.8.5). Catalysed by CDP-diacylglycerol---glycerol-3-phosphate 3-phosphatidyltransferase: MARGE09_P3740.
- Phosphatidylglycerophosphate => Phosphatidylglycerol. Phosphatidylglycerophosphate + H2O <=> Phosphatidylglycerol + Orthophosphate (R02029, EC 3.1.3.27). Catalysed by phosphatidylglycerophosphatase A: MARGE09_P0212.

Modules complete in this genome:
- Phosphatidylethanolamine (PE) biosynthesis, PA => PS => PE (M00093)
